MapMan bin: Cell cycle organisation > mitosis and meiosis > meiotic recombination > meiotic double strand break processing > MRE11-RAD50-NBS1 (MRN) complex > component MRE11
Species: Gossypium hirsutum
Database: MapMan bin assignment (PLAZA 5.0)
Identifier: 13.3.5.3.1.1
Parent bin: Cell cycle organisation > mitosis and meiosis > meiotic recombination > meiotic double strand break processing > MRE11-RAD50-NBS1 (MRN) complex

Genes assigned to this bin (4):
Gohir.D01G056400, Gohir.A04G026000, Gohir.A04G025700, Gohir.D05G362100
